Organism: Mus musculus (translated from human by orthology)
Evidence: text mining, prediction, high-throughput screens or automatic expansion of pathway diagrams; not curated as such by hand

Text-mined or predicted regulation:
Cdk1 (Cyclin-dependent kinase 1) acts on [this gene product] [NetworKIN; PMID 17570479]
Cdk2 (Cyclin-dependent kinase 2) acts on [this gene product] [NetworKIN; PMID 17570479]
Gsk3b (Glycogen synthase kinase-3 beta) acts on [this gene product] [NetworKIN; PMID 17570479]
Mapk14 (Mitogen-activated protein kinase 14) acts on [this gene product] [NetworKIN; PMID 17570479]
Transcription factors without a cited paper, each regulates transcription of [this gene product]: Ctcf, E2f1, Foxa1, Mitf, Stat1, Tfap2c [PAZAR, DoRothEA confidence D]; Ets1, Glyr1, Tgif2, Zfx [ReMap, DoRothEA confidence D]; Max, Myc [ENCODE-proximal]; Nr2c2 [ARACNe-GTEx, ReMap, DoRothEA confidence C]
Phosphorylation at Ser96 by Cdk1 [KEA; PMID 17570479]
Phosphorylation at Ser752 by Cdk2 [KEA; PMID 17570479]; Gsk3b [KEA; PMID 17570479]; Mapk14 [KEA; PMID 17570479]

Target: Ddx42
Identifier: Q810A7
Protein name: ATP-dependent RNA helicase DDX42